1,6-anhydro-N-acetylmuramate degradation in Caballeronia zhejiangensis

Class: Amino-sugar metabolism. Proteins placed by automatic annotation (unreviewed entries).

Member: anhydro-N-acetylmuramic acid kinase (EC 2.7.1.170). Genes: anmK (BG60_13695, A0A656QQB5)
  1,6-anhydro-N-acetyl-beta-muramate + ATP + H2O = N-acetyl-D-muramate 6-phosphate + ADP + H(+) [RHEA:24952]
